# Carbohydrate metabolism > oxidative pentose phosphate pathway

Organism: Acer truncatum
Source: MapMan bin assignment (PLAZA 5.0)

Carbohydrate metabolism > oxidative pentose phosphate pathway > oxidative phase (11):
- Atru.chr1.779
- Atru.chr11.1515
- Atru.chr11.1606
- Atru.chr11.2372
- Atru.chr12.1619_Atru.chr12.1620
- Atru.chr12.2335
- Atru.chr12.2336
- Atru.chr6.2488
- Atru.chr6.3382
- Atru.chr8.693
- Atru.chr9.2067

Carbohydrate metabolism > oxidative pentose phosphate pathway > non-oxidative phase (6):
Atru.chr11.382 Atru.chr12.1428 Atru.chr12.808 Atru.chr2.797 Atru.chr5.289 Atru.chr6.2534

Identifier: 3.9
Parent bin: Carbohydrate metabolism
Child terms with annotated genes: Carbohydrate metabolism > oxidative pentose phosphate pathway > oxidative phase (11); Carbohydrate metabolism > oxidative pentose phosphate pathway > non-oxidative phase (6)
